L-tryptophan biosynthesis in Chryseobacterium formosense

Class: Amino-acid biosynthesis. Proteins placed by automatic annotation (unreviewed entries).

Sub-pathway: L-tryptophan from chorismate
Step 2 of 5: anthranilate phosphoribosyltransferase (EC 2.4.2.18). Genes: trpD (IX39_09220, A0A085Z8L8)
  N-(5-phospho-beta-D-ribosyl)anthranilate + diphosphate = 5-phospho-alpha-D-ribose 1-diphosphate + anthranilate [RHEA:11768]
Step 3 of 5: phosphoribosylanthranilate isomerase (EC 5.3.1.24). Genes: trpF (IX39_09210, A0A085Z8L6)
  N-(5-phospho-beta-D-ribosyl)anthranilate = 1-(2-carboxyphenylamino)-1-deoxy-D-ribulose 5-phosphate [RHEA:21540]
Step 4 of 5: indole-3-glycerol-phosphate synthase (EC 4.1.1.48). Genes: trpC (IX39_09215, A0A085Z8L7)
  1-(2-carboxyphenylamino)-1-deoxy-D-ribulose 5-phosphate + H(+) = (1S,2R)-1-C-(indol-3-yl)glycerol 3-phosphate + CO2 + H2O [RHEA:23476]
Step 5 of 5: tryptophan synthase (EC 4.2.1.20). Genes: trpA (IX39_09195, A0A085Z8L3), trpB (IX39_09200, A0A085Z8L4)
  (1S,2R)-1-C-(indol-3-yl)glycerol 3-phosphate + L-serine = D-glyceraldehyde 3-phosphate + L-tryptophan + H2O [RHEA:10532]
